Organism: Mus musculus (translated from human by orthology)

Regulation collected from pathway and interaction resources:
Pole2 (DNA polymerase epsilon subunit 2) activates [this gene product] [HINT, IntAct, SPIKE, Wang; PMID 10801849, 21705323, 28747437, 33961781, 34694004, 34700328, 32296183, 17145710]
Atm (Serine-protein kinase ATM) acts on [this gene product] [SPIKE, Sparser; PMID 27235625, 17525332]
Signalling regulators without a cited paper, each activates [this gene product]: Pola2, Prim1, Prim2 [Wang]
Esr1 (Estrogen receptor) regulates transcription of [this gene product] [HTRIdb; PMID 18414489]
Binding partners, no direction known: Pole3 [HINT, SPIKE; PMID 10801849, 21705323, 33961781, 17145710]; Pole4 [HINT, HPRD, SPIKE; PMID 10801849, 33961781, 17145710]; Topbp1 [DIP, HPRD; PMID 11395493]

Target: Pole
Identifier: Q9WVF7
Protein name: DNA polymerase epsilon catalytic subunit A